# Cell cycle organisation > cytokinesis > endoplasmic reticulum (ER) reorganisation > regulatory E3 ubiquitin protein ligase (LUNAPARK)

Organism: Pisum sativum
Source: MapMan bin assignment (PLAZA 5.0)

Genes assigned to this bin (2):
- Psat5g025840
- Psat6g031880

Identifier: 13.4.5.3
Parent bin: Cell cycle organisation > cytokinesis > endoplasmic reticulum (ER) reorganisation
